# EPOR
Organism: Macaca mulatta

Ligands in cell-cell communication lists:
1. EPO (Erythropoietin): listed by ConnectomeDB2025; inferred from the human pair; PMID 10318834, 11124255, 9442088, 9808045